MapMan bin: Protein biosynthesis > organelle machinery > plastidial ribosome biogenesis > large ribosomal subunit proteome > component uL4c
Species: Marchantia polymorpha
Database: MapMan bin assignment (MapMan store resource 538)
Identifier: 17.6.2.2.4
Parent bin: Protein biosynthesis > organelle machinery > plastidial ribosome biogenesis > large ribosomal subunit proteome

Genes assigned to this bin (1):
- mapoly0001s0232
